7,8-dihydroneopterin triphosphate biosynthesis in Streptomyces uncialis

Class: Cofactor biosynthesis. Proteins placed by automatic annotation (unreviewed entries).

Sub-pathway: 7,8-dihydroneopterin triphosphate from GTP
Step 1 of 1: GTP cyclohydrolase I (EC 3.5.4.16). Genes: folE (AB852_34985, A0A1Q4UXS0)
  GTP + H2O = 7,8-dihydroneopterin 3'-triphosphate + formate + H(+) [RHEA:17473]
